One subsystem of EMBL GEMs Mycobacterium salmoniphilum D16Q15, a genome-scale metabolic model of Mycobacterium salmoniphilum D16Q15: 6 reactions and 4 genes.
The model file names no subsystems; reactions are grouped by the subsystem or pathway that their identifiers have in BiGG, VMH, KEGG or MetaCyc, so a group may be only a fragment of its pathway.

1. Acyl Carrier Protein Synthase, EC 3.6.1.-
   CoA + H2O → 2 H+ + Pantetheine 4'-phosphate + Adenosine 3',5'-bisphosphate  (cytosol)
   Genes: WP_078324428.1

2. Hydroxymethylpyrimidine kinase (CTP)
   4-Amino-5-hydroxymethyl-2-methylpyrimidine + CTP → 4-Amino-2-methyl-5-phosphomethylpyrimidine + CDP + H+  (cytosol)
   Genes: WP_099051339.1

3. Hydroxymethylpyrimidine kinase (UTP)
   4-Amino-5-hydroxymethyl-2-methylpyrimidine + UTP → 4-Amino-2-methyl-5-phosphomethylpyrimidine + H+ + UDP  (cytosol)
   Genes: WP_099051339.1

4. Hydroxymethylpyrimidine kinase (GTP)
   4-Amino-5-hydroxymethyl-2-methylpyrimidine + GTP → 4-Amino-2-methyl-5-phosphomethylpyrimidine + GDP + H+  (cytosol)
   Genes: WP_099051339.1

5. 2C-methyl-D-erythritol 2,4 cyclodiphosphate dehydratase
   2-C-methyl-D-erythritol 2,4-cyclodiphosphate + H+ + Ferredoxin (reduced form 4:2) → 1-hydroxy-2-methyl-2-(E)-butenyl 4-diphosphate + H2O + Ferredoxin (oxidized form 4:2)  (cytosol)
   Genes: ispG

6. Phosphopantothenate-cysteine ligase, EC 6.3.2.5
   D-4'-Phosphopantothenate + CTP + L-Cysteine → N-((R)-4-Phosphopantothenoyl)-L-cysteine + CDP + H+ + Phosphate  (cytosol)
   Genes: WP_078327413.1

Genes: WP_078324428.1, WP_099051339.1, ispG, WP_078327413.1

Subsystem: Vitamins and Cofactor Biosynthesis